Proline degradation in Leclercia adecarboxylata USDA-ARS-USMARC-60222

Genome GCF_001518835.1 (Gammaproteobacteria); 2 of 2 orthologous groups present.

- AdhE, Succinate-semialdehyde dehydrogenase (COG1012; EC 1.2.1.16): APT61_RS02455 (WP_059307094.1, 484 aa), APT61_RS09390 (WP_032611273.1, 894 aa), APT61_RS10010 (WP_059307769.1, 499 aa), APT61_RS10020 (WP_032611059.1, 681 aa), APT61_RS10190 (WP_059307794.1, 479 aa), APT61_RS10690 (WP_059307859.1, 474 aa), APT61_RS11480 (WP_059307966.1, 460 aa), APT61_RS13170 (WP_059308165.1, 495 aa), APT61_RS17805 (WP_059308660.1, 500 aa), APT61_RS18770 (WP_200142211.1, 490 aa), APT61_RS19310 (WP_059308780.1, 488 aa), APT61_RS19515 (WP_059308811.1, 456 aa), APT61_RS19590 (WP_059308825.1, 471 aa), APT61_RS19745 (WP_059308843.1, 474 aa), APT61_RS19765 (WP_059308847.1, 482 aa), APT61_RS21475 (WP_032615779.1, 512 aa)
- PutA, Proline dehydrogenase (COG0506; EC 1.5.5.2): APT61_RS14370 (WP_059308298.1, 1320 aa)
